Wnt signaling pathway - Pezoporus occidentalis (night parrot)
KEGG pathway pocc04310
Organism: Pezoporus occidentalis (night parrot) (Eukaryotes > Animals > Birds > Psittaciformes)
The steps and any description are KEGG's general ones. This genome's genes are matched to them by orthology.
Only part of this genome's gene assignments is listed here.
Class: Environmental Information Processing > Signal transduction

Interactions and regulation (reference wiring, genes placed by orthology)
- RSPO1 group (RSPO1, RSPO2, RSPO3, RSPO4) is linked to LGR4/LGR6 (relation type not given).
- RSPO1 group inhibits RNF43 and ZNRF3.
- ZNRF3 inhibits FZD2 group (FZD2, FZD3, FZD4, FZD5, FZD8, FZD6, FZD1, FZD7, FZD9, FZD10).
- FZD2 group acts indirectly on DVL3/DVL1.
- DVL3/DVL1 inhibits GSK3B.
- DVL3/DVL1 binds CSNK2B.
- GSK3B binds 134156486 [FRAT2].
- GSK3B inhibits CTNNB1 by phosphorylation.
- 134156486 [FRAT2] binds DVL3/DVL1.
- CTNNB1 activates TCF7.
- TCF7 induces expression of MYC, JUN, CCND1/CCND3 and PPARD.
- RNF43 inhibits FZD2 group.
- PORCN activates WNT2 group (WNT2, WNT2B, WNT4, WNT5A, WNT6, WNT10A, WNT11, WNT16, WNT1, 134174732 [WNT11]).
- WNT2 group activates FZD2 group and LRP5/LRP6.
- LRP5/LRP6 binds FZD2 group.
- NOTUM inhibits WNT2 group.
- SFRP2/SFRP4 inhibits WNT2 group and FZD2 group.
- PRKACB binds PSEN1.
- PRKACB inhibits GSK3B.
- PRKACB phosphorylates CTNNB1.
- PSEN1 activates CTNNB1.
- CSNK1A1 binds AXIN1/AXIN2 and CTNNB1.
- AXIN1/AXIN2 binds DVL3/DVL1, GSK3B, APC/APC2 and CTNNB1.
- APC/APC2 binds CTNNB1 and DVL3/DVL1.
- LZTS2 inhibits CTNNB1.
- MAP3K7 phosphorylates NLK.
- NLK inhibits TCF7 by phosphorylation.
- SMAD4 activates TCF7.
- EP300/CREBBP binds TCF7.
- DKK2/DKK1 inhibits LRP5/LRP6.
- SOST inhibits LRP5/LRP6.
- BAMBI activates LRP5/LRP6 and FZD2 group by binding.
- BAMBI activates DVL3/DVL1.
- APCDD1L/APCDD1 inhibits WNT2 group and LRP5/LRP6.
- NKD1 activates DVL3/DVL1.
- NKD1 inhibits DVL3/DVL1.
- DVL3/DVL1 acts indirectly on RAC2.
- DVL3/DVL1 binds VANGL2/VANGL1 and PRICKLE1/PRICKLE2.
- PRICKLE1/PRICKLE2 binds VANGL2/VANGL1.
- RAC2 activates MAPK8/MAPK10/MAPK9.
- APC/APC2 binds SKP1.
- CACYBP binds SKP1.
- BTRC/FBXW11 ubiquitinates CTNNB1.
- BTRC/FBXW11 binds SKP1.
- SKP1 binds CUL1.
- CUL1 binds RBX1.
- CTNNBIP1 inhibits CTNNB1.
- CTBP1/CTBP2/134168253 [CTBP] inhibits TCF7.
- CTNND2 inhibits TCF7.
- RHOA acts indirectly on MAPK8/MAPK10/MAPK9.
- RHOA dissociates from DAAM2/DAAM1.
- DAAM2/DAAM1 binds DVL3/DVL1.
- WNT11/134174732 [WNT11] activates FZD2 group.
- FZD2 group binds GPC4, ROR1/ROR2 and RYK.
- INVS binds DVL3/DVL1.
- WNT5A activates FZD2 group.
- FZD2 group acts indirectly on PLCB4/PLCB1/PLCB2.
- PLCB4/PLCB1/PLCB2 is linked to CAMK2A/CAMK2D/CAMK2G, PPP3CC group (PPP3CC, PPP3CB, PPP3CA, PPP3R1) and PRKCA/PRKCB/PRKCG via Calcium cation.
- PPP3CC group dephosphorylates NFATC1/NFATC3.

Genes
- PORCN (134173675): O-palmitoleoyl transferase [K00181; EC 2.3.1.250]
- WNT2 (134159082): wingless-type MMTV integration site family, member 2 [K00182]
- WNT2B (134167679): wingless-type MMTV integration site family, member 2 [K00182]
- WNT4 (134167557): wingless-type MMTV integration site family, member 4 [K00408]
- WNT5A (134159593): wingless-type MMTV integration site family, member 5 [K00444]
- WNT6 (134167774): wingless-type MMTV integration site family, member 6 [K00445]
- WNT10A (134167784): wingless-type MMTV integration site family, member 10 [K01357]
- WNT11 (134174351): wingless-type MMTV integration site family, member 11 [K01384]
- 134174732: wingless-type MMTV integration site family, member 11 [K01384]
- WNT16 (134159091): wingless-type MMTV integration site family, member 16 [K01558]
- APC (134156289): adenomatosis polyposis coli protein [K02085]
- APC2 (134168148): adenomatosis polyposis coli protein [K02085]
- CTNNB1 (134162891): catenin beta 1 [K02105]
- AXIN1 (134174477): axin 1 [K02157]
- DKK2 (134173017): dickkopf 1/2/4 [K02165]
- DKK1 (134173578): dickkopf 1/2/4 [K02165]
- SFRP2 (134173472): secreted frizzled-related protein 2 [K02176]
- SFRP4 (134165430): secreted frizzled-related protein 4 [K02185]
- FZD2 (134168499): frizzled 2 [K02235]
- FZD3 (134163590): frizzled 3 [K02329]
- DVL3 (134155777): segment polarity protein dishevelled [K02353]
- DVL1 (134164386): segment polarity protein dishevelled [K02353]
- FZD4 (134174368): frizzled 4 [K02354]
- FZD5 (134164236): frizzled 5/8 [K02375]
- FZD8 (134165113): frizzled 5/8 [K02375]
- FZD6 (134167977): frizzled 6 [K02376]
- FZD1 (134156795): frizzled 1/7 [K02432]
- FZD7 (134164222): frizzled 1/7 [K02432]
- TCF7 (134173744): transcription factor 7 [K02620]
- PRKCA (134160514): classical protein kinase C alpha type [K02677; EC 2.7.11.13]
- FZD9 (134169695): frizzled 9/10 [K02842]
- FZD10 (134170288): frizzled 9/10 [K02842]
- LRP5 (134164458): low density lipoprotein receptor-related protein 5/6 [K03068]
- LRP6 (134172122): low density lipoprotein receptor-related protein 5/6 [K03068]
- GSK3B (134163757): glycogen synthase kinase 3 beta [K03083; EC 2.7.11.26]
- SKP1 (134173748): S-phase kinase-associated protein 1 [K03094]
- 134156486: frequently rearranged in advanced T-cell lymphomas 2 [K03096]
- CSNK2B (134158103): casein kinase II subunit beta [K03115]
- WNT1 (134169769): wingless-type MMTV integration site family, member 1 [K03209]
- NKD1 (134164882): naked cuticle [K03213]
- CUL1 (134167084): cullin 1 [K03347]
- BTRC (134155103): F-box and WD-40 domain protein 1/11 [K03362]
- FBXW11 (134169042): F-box and WD-40 domain protein 1/11 [K03362]
- RBX1 (134164557): E3 ubiquitin-protein ligase RBX1 [K03868; EC 2.3.2.32]
- LGR4 (134161416): leucine-rich repeat-containing G protein-coupled receptor 4 [K04309]
- PRKACB (134159837): protein kinase A [K04345; EC 2.7.11.11]
- PPP3CC (134162759): serine/threonine-protein phosphatase 2B catalytic subunit [K04348; EC 3.1.3.16]
- PPP3CB (134166649): serine/threonine-protein phosphatase 2B catalytic subunit [K04348; EC 3.1.3.16]
- PPP3CA (134173045): serine/threonine-protein phosphatase 2B catalytic subunit [K04348; EC 3.1.3.16]
- MYC (134167882): Myc proto-oncogene protein [K04377]
- AXIN2 (134160506): axin 2 [K04385]
- MAP3K7 (134158459): mitogen-activated protein kinase kinase kinase 7 [K04427; EC 2.7.11.25]
- MAPK8 (134157610): mitogen-activated protein kinase 8/9/10 (c-Jun N-terminal kinase) [K04440; EC 2.7.11.24]
- MAPK10 (134166110): mitogen-activated protein kinase 8/9/10 (c-Jun N-terminal kinase) [K04440; EC 2.7.11.24]
- MAPK9 (134173696): mitogen-activated protein kinase 8/9/10 (c-Jun N-terminal kinase) [K04440; EC 2.7.11.24]
- NFATC1 (134163320): nuclear factor of activated T-cells, cytoplasmic 1 [K04446]
- JUN (134165930): transcription factor AP-1 [K04448]
- NLK (134162139): nemo like kinase [K04468; EC 2.7.11.24]
- CTNNBIP1 (134156542): beta-catenin-interacting protein 1 (inhibitor of beta-catenin and Tcf-4) [K04493]
- CTBP1 (134161003): C-terminal binding protein [K04496; EC 1.1.1.428]
- 134168253: C-terminal binding protein [K04496; EC 1.1.1.428]
- CTBP2 (134172243): C-terminal binding protein [K04496; EC 1.1.1.428]
- EP300 (134169999): E1A/CREB-binding protein [K04498; EC 2.3.1.48]
- CREBBP (134172473): E1A/CREB-binding protein [K04498; EC 2.3.1.48]
- SMAD4 (134161998): mothers against decapentaplegic homolog 4 [K04501]
- CCND1 (134157861): G1/S-specific cyclin-D1 [K04503]
- PPARD (134167203): peroxisome proliferator-activated receptor delta [K04504]
- PSEN1 (134169892): presenilin 1 [K04505; EC 3.4.23.-]
- CACYBP (134155302): calcyclin binding protein [K04507]
- VANGL2 (134167513): vang-like [K04510]
- VANGL1 (134170981): vang-like [K04510]
- PRICKLE1 (134160424): prickle [K04511]
- PRICKLE2 (134169565): prickle [K04511]
- DAAM2 (134163869): dishevelled associated activator of morphogenesis [K04512]
- DAAM1 (134169885): dishevelled associated activator of morphogenesis [K04512]
- RHOA (134159571): Ras homolog gene family, member A [K04513]
- CAMK2A (134159216): calcium/calmodulin-dependent protein kinase (CaM kinase) II [K04515; EC 2.7.11.17]
- CAMK2D (134164768): calcium/calmodulin-dependent protein kinase (CaM kinase) II [K04515; EC 2.7.11.17]
- CAMK2G (134174512): calcium/calmodulin-dependent protein kinase (CaM kinase) II [K04515; EC 2.7.11.17]
- CELSR1 (134173878): cadherin EGF LAG seven-pass G-type receptor 1 [K04600]
- 134173087: cadherin EGF LAG seven-pass G-type receptor 2 [K04601]
- CELSR3 (134172866): cadherin EGF LAG seven-pass G-type receptor 3 [K04602]
- ROR1 (134163035): receptor tyrosine kinase-like orphan receptor 1 [K05122; EC 2.7.10.1]
- ROR2 (134159157): receptor tyrosine kinase-like orphan receptor 2 [K05123; EC 2.7.10.1]
- RYK (134157531): RYK receptor-like tyrosine kinase [K05128; EC 2.7.10.1]
- PLCB4 (134159371): phosphatidylinositol phospholipase C, beta [K05858; EC 3.1.4.11]
- PLCB1 (134159403): phosphatidylinositol phospholipase C, beta [K05858; EC 3.1.4.11]
- PLCB2 (134166034): phosphatidylinositol phospholipase C, beta [K05858; EC 3.1.4.11]
- PPP3R1 (134159807): serine/threonine-protein phosphatase 2B regulatory subunit [K06268]
- RAC2 (134155427): Ras-related C3 botulinum toxin substrate 2 [K07860]
- GPC4 (134160604): glypican 4 [K08110]
- LGR6 (134167253): leucine-rich repeat-containing G protein-coupled receptor 6 [K08399]
- CSNK1A1 (134158086): casein kinase 1, alpha [K08957; EC 2.7.11.1]
- CCND3 (134157023): G1/S-specific cyclin-D3 [K10152]
- BAMBI (134162948): BMP and activin membrane-bound inhibitor [K10162]
- RNF43 (134169284): E3 ubiquitin-protein ligase RNF43 [K15694; EC 2.3.2.27]
- ZNRF3 (134162423): E3 ubiquitin-protein ligase ZNRF3 [K16273; EC 2.3.2.27]
- SOST (134168805): sclerostin [K16834]
- NFATC3 (134158832): nuclear factor of activated T-cells, cytoplasmic 3 [K17333]
- RSPO1 (134164697): R-spondin 1 [K19471]
- INVS (134158713): inversin [K19626]
- PRKCB (134161689): classical protein kinase C beta type [K19662; EC 2.7.11.13]
- PRKCG (134174504): classical protein kinase C gamma type [K19663; EC 2.7.11.13]
- NOTUM (134167607): O-palmitoleoyl-L-serine hydrolase [K19882; EC 3.1.1.98]
- ANKRD6 (134158454): ankyrin repeat domain-containing protein 6 [K21435]
- CCN4 (134167862): CCN family member 4 [K22471]
- RSPO2 (134167961): R-spondin 2 [K23097]
- RSPO3 (134170701): R-spondin 3 [K23098]
- RSPO4 (134168517): R-spondin 4 [K23099]
- CTNND2 (134159655): catenin delta-2 [K23491]
- SMAD3 (134155007): mothers against decapentaplegic homolog 3 [K23605]
- CCDC88C (134173917): protein Daple [K25811]
- APCDD1L (134156255): protein APCDD1 [K25812]
- APCDD1 (134171058): protein APCDD1 [K25812]
- LZTS2 (134155056): leucine zipper putative tumor suppressor 2 [K26471]
